A KEGG organism pathway
Organism: Ferrimonas balearica (Prokaryotes > Bacteria > other Gammaproteobacteria > Ferrimonas)
Projected from a reference pathway through KEGG orthologs, so not all of it need apply to this organism.

[Reactions]
trans-3-Chloro-2-propene-1-ol => trans-3-Chloroallyl aldehyde. trans-3-Chloro-2-propene-1-ol + NAD+ <=> trans-3-Chloroallyl aldehyde + NADH + H+ (R05233, EC 1.1.1.1). Catalysed by S-(hydroxymethyl)glutathione dehydrogenase / alcohol dehydrogenase: Fbal_2057; acetaldehyde dehydrogenase / alcohol dehydrogenase: alcohol dehydrogenase AdhE (Fbal_1490); alcohol dehydrogenase: Fbal_2905.
cis-3-Chloro-2-propene-1-ol => cis-3-Chloroallyl aldehyde. cis-3-Chloro-2-propene-1-ol + NAD+ <=> cis-3-Chloroallyl aldehyde + NADH + H+ (R05234, EC 1.1.1.1). Catalysed by S-(hydroxymethyl)glutathione dehydrogenase / alcohol dehydrogenase: Fbal_2057; acetaldehyde dehydrogenase / alcohol dehydrogenase: alcohol dehydrogenase AdhE; alcohol dehydrogenase: Fbal_2905.

This pathway is Chloroalkane and chloroalkene degradation - Ferrimonas balearica.
KEGG pathway fbl00625
Class: Metabolism > Xenobiotics biodegradation and metabolism
